A KEGG organism pathway
Organism: Streptomyces coralus (Prokaryotes > Bacteria > Actinomycetota > Streptomyces)
Derived from the reference map by orthology, which does not show that the pathway is active here.

## Reaction sequence 1
1) L-Glutamate => 4-Aminobutanoate. L-Glutamate <=> 4-Aminobutanoate + CO2 (R00261, EC 4.1.1.15). Catalysed by glutamate decarboxylase: QU709_18240.
2) 4-Aminobutanoate <=> Succinate semialdehyde. 4-Aminobutanoate + 2-Oxoglutarate <=> Succinate semialdehyde + L-Glutamate (R01648, EC 2.6.1.19). Catalysed by 4-aminobutyrate aminotransferase: QU709_07395, QU709_41370; 4-aminobutyrate aminotransferase / (S)-3-amino-2-methylpropionate transaminase / 5-aminovalerate transaminase: gabT (QU709_11015), gabT (QU709_38985).
3) Succinate semialdehyde => Succinate. Succinate semialdehyde + NAD+ + H2O <=> Succinate + NADH + H+ (R00713, EC 1.2.1.16). Catalysed by succinate-semialdehyde dehydrogenase / glutarate-semialdehyde dehydrogenase: QU709_16070, QU709_37885, QU709_41380, QU709_45400. Alternatively: Succinate semialdehyde + NADP+ + H2O <=> Succinate + NADPH + H+ (R00714, EC 1.2.1.16, 1.2.1.79). Catalysed by succinate-semialdehyde dehydrogenase / glutarate-semialdehyde dehydrogenase: QU709_16070, QU709_37885, QU709_41380, QU709_45400.

## Reaction sequence 2 (genes listed for only part of it)
1) Acetyl-CoA <=> Acetoacetyl-CoA. 2 Acetyl-CoA <=> CoA + Acetoacetyl-CoA (R00238, EC 2.3.1.9). Catalysed by acetyl-CoA C-acetyltransferase: QU709_04855, QU709_12600, QU709_25455, QU709_42810, QU709_44670.
2) Acetoacetyl-CoA + Acetyl-CoA => (S)-3-Hydroxy-3-methylglutaryl-CoA. Reaction R01978. No gene is listed for this step.
3) (S)-3-Hydroxy-3-methylglutaryl-CoA => Acetoacetate + Acetyl-CoA. (S)-3-Hydroxy-3-methylglutaryl-CoA <=> Acetyl-CoA + Acetoacetate (R01360, EC 4.1.3.4). Catalysed by hydroxymethylglutaryl-CoA lyase: QU709_27200.
4) Acetoacetate <=> (R)-3-Hydroxybutanoate. (R)-3-Hydroxybutanoate + NAD+ <=> Acetoacetate + NADH + H+ (R01361, EC 1.1.1.30). Catalysed by 3-hydroxybutyrate dehydrogenase: QU709_41345.
5) From the product of step 3: Acetoacetate => Acetone. Acetoacetate <=> Acetone + CO2 (R01366, EC 4.1.1.4). Catalysed by acetoacetate decarboxylase: QU709_45690.

## Further reactions
- Acetoacetate <=> Acetoacetyl-CoA. Succinyl-CoA + Acetoacetate <=> Succinate + Acetoacetyl-CoA (R00410, EC 2.8.3.5). Catalysed by 3-oxoacid CoA-transferase subunit A: QU709_05025; 3-oxoacid CoA-transferase subunit B: QU709_05030.
- Acetoacetate => Acetoacetyl-CoA. ATP + Acetoacetate + CoA <=> AMP + Diphosphate + Acetoacetyl-CoA (R01357, EC 6.2.1.16). Catalysed by acetoacetyl-CoA synthetase: QU709_36790, QU709_37440.
- Succinate <=> Fumarate. Quinone + Succinate <=> Hydroquinone + Fumarate (R02164, EC 1.3.5.1). Catalysed by succinate dehydrogenase flavoprotein subunit: QU709_03410, QU709_04195, QU709_14050, sdhA (QU709_15505); succinate dehydrogenase iron-sulfur subunit: QU709_03405, QU709_14055, QU709_15510; succinate dehydrogenase cytochrome b subunit: QU709_03415, sdhC (QU709_15495); succinate dehydrogenase membrane anchor subunit: QU709_15500.
- (R)-Malate <=> Pyruvate. (R)-Malate + NAD+ <=> Pyruvate + CO2 + NADH + H+ (R00215, EC 1.1.1.83). Catalysed by tartrate dehydrogenase/decarboxylase / D-malate dehydrogenase: QU709_42230.
- Pyruvate => (S)-2-Acetolactate. (S)-2-Acetolactate + CO2 <=> 2 Pyruvate (R00226, EC 2.2.1.6). Catalysed by acetolactate synthase I/II/III large subunit: QU709_11810, QU709_27255; acetolactate synthase I/III small subunit: ilvN (QU709_11805).
- Pyruvate => Acetyl-CoA. 2 Reduced ferredoxin + Acetyl-CoA + CO2 + 2 H+ <=> 2 Oxidized ferredoxin + Pyruvate + CoA (R01196, EC 1.2.7.11). Catalysed by 2-oxoglutarate/2-oxoacid ferredoxin oxidoreductase subunit alpha: QU709_16885; 2-oxoglutarate/2-oxoacid ferredoxin oxidoreductase subunit beta: QU709_16890.
- Crotonoyl-CoA <=> (S)-3-Hydroxybutanoyl-CoA. (S)-3-Hydroxybutanoyl-CoA <=> Crotonoyl-CoA + H2O (R03026, EC 4.2.1.17). Catalysed by enoyl-CoA hydratase: QU709_12165; 3-hydroxyacyl-CoA dehydrogenase / enoyl-CoA hydratase / 3-hydroxybutyryl-CoA epimerase: QU709_04850.
- (S)-3-Hydroxybutanoyl-CoA <=> Acetoacetyl-CoA. (S)-3-Hydroxybutanoyl-CoA + NAD+ <=> Acetoacetyl-CoA + NADH + H+ (R01975, EC 1.1.1.35). Catalysed by 3-hydroxyacyl-CoA dehydrogenase / enoyl-CoA hydratase / 3-hydroxybutyryl-CoA epimerase: QU709_04850.
- (S)-3-Hydroxybutanoyl-CoA <=> Acetoacetyl-CoA. (S)-3-Hydroxybutanoyl-CoA + NADP+ <=> Acetoacetyl-CoA + NADPH + H+ (R01976, EC 1.1.1.157). Catalysed by 3-hydroxybutyryl-CoA dehydrogenase: QU709_01625, QU709_07130, QU709_12680, QU709_20800, QU709_35665, QU709_39005.
- (S)-3-Hydroxybutanoyl-CoA <=> (R)-3-Hydroxybutanoyl-CoA (R03276, EC 5.1.2.3). Catalysed by 3-hydroxyacyl-CoA dehydrogenase / enoyl-CoA hydratase / 3-hydroxybutyryl-CoA epimerase: QU709_04850.
- Crotonoyl-CoA => Butanoyl-CoA. Butanoyl-CoA + NADP+ <=> Crotonoyl-CoA + NADPH + H+ (R09738, EC 1.3.1.86). Catalysed by crotonyl-CoA reductase: ccrA (QU709_07140).
- (R)-3-((R)-3-Hydroxybutanoyloxy)butanoate <=> (R)-3-Hydroxybutanoate. (R)-3-((R)-3-Hydroxybutanoyloxy)butanoate + H2O <=> 2 (R)-3-Hydroxybutanoate (R00048, EC 3.1.1.22). Catalysed by hydroxybutyrate-dimer hydrolase: QU709_40050.
- Maleic acid <=> Fumarate (R01087, EC 5.2.1.1). Catalysed by maleate isomerase: QU709_09985, QU709_26935.

## Compounds on the reference map, across all species
Pyruvate; Acetyl-CoA; L-Glutamate; 2-Oxoglutarate; Succinate; Succinyl-CoA; Fumarate; Methanol; Butanoyl-CoA; Acetoacetate; Acetone; Succinate semialdehyde; Butanoic acid; Acetoacetyl-CoA; 4-Aminobutanoate; (S)-3-Hydroxy-3-methylglutaryl-CoA; (R)-Malate; Diacetyl; (R)-Acetoin; Crotonoyl-CoA; 4-Hydroxybutanoic acid; (R)-3-Hydroxybutanoate; (S)-3-Hydroxybutanoyl-CoA; Maleic acid; Butanal; (S)-Acetoin; Propan-2-ol; Vinylacetyl-CoA; Glutaconyl-1-CoA; Butanoylphosphate; 2-Hydroxyglutarate; (R,R)-Butane-2,3-diol; (S,S)-Butane-2,3-diol; 2-Hydroxyglutaryl-CoA; (R)-3-Hydroxybutanoyl-CoA; (R)-3-((R)-3-Hydroxybutanoyloxy)butanoate; (S)-2-Acetolactate; 1-Butanol; Poly-beta-hydroxybutyrate; 3-Butynoate; 3-Butyn-1-al; 3-Butyn-1-ol; 4-Hydroxybutyryl-CoA; Methyl acetate; meso-2,3-Butanediol; Propane; Butane

The pathway described above: Butanoate metabolism - Streptomyces coralus
KEGG pathway scoa00650
Class: Metabolism > Carbohydrate metabolism

## Modules complete in this genome
- GABA (gamma-Aminobutyrate) shunt (M00027)

## Related pathways
- Glycolysis / Gluconeogenesis; Citrate cycle (TCA cycle); Alanine, aspartate and glutamate metabolism; Arginine and proline metabolism; Pyruvate metabolism; Vitamin B6 metabolism
